DUMP biosynthesis in Kerstersia gyiorum

Class: Pyrimidine metabolism. Proteins placed by automatic annotation (unreviewed entries).

Sub-pathway: dUMP from dCTP (dUTP route)
Step 1 of 2: dCTP deaminase (EC 3.5.4.13). Genes: dcd (AAV32_02275, A0A171KW72)
  dCTP + H2O + H(+) = dUTP + NH4(+) [RHEA:22680]
Step 2 of 2: dUTP diphosphatase (EC 3.6.1.23). Genes: dut (AAV32_04335, A0A171KTW6)
  dUTP + H2O = dUMP + diphosphate + H(+) [RHEA:10248]
